A KEGG organism pathway
Organism: Pseudomonas juntendi (Prokaryotes > Bacteria > other Gammaproteobacteria > Pseudomonas)
Genes are placed on KEGG's reference pathway by orthology. The organism may not use every step.

[Reaction sequence 1]
1) L-Arginine => N2-Succinyl-L-arginine. Succinyl-CoA + L-Arginine <=> CoA + N2-Succinyl-L-arginine (R00832, EC 2.3.1.109). Catalysed by arginine N-succinyltransferase: astA (L1P09_17665), aruF (L1P09_17670).
2) N2-Succinyl-L-arginine => N2-Succinyl-L-ornithine. N2-Succinyl-L-arginine + 2 H2O <=> N2-Succinyl-L-ornithine + CO2 + 2 Ammonia (R04189, EC 3.5.3.23). Catalysed by succinylarginine dihydrolase: astB (L1P09_17655).
3) N2-Succinyl-L-ornithine => N-Succinyl-L-glutamate 5-semialdehyde. N2-Succinyl-L-ornithine + 2-Oxoglutarate <=> N-Succinyl-L-glutamate 5-semialdehyde + L-Glutamate (R04217, EC 2.6.1.81). Catalysed by succinylornithine aminotransferase: L1P09_17675.
4) N-Succinyl-L-glutamate 5-semialdehyde => N-Succinyl-L-glutamate. N-Succinyl-L-glutamate 5-semialdehyde + NAD+ + H2O <=> N-Succinyl-L-glutamate + NADH + H+ (R05049, EC 1.2.1.71). Catalysed by succinylglutamic semialdehyde dehydrogenase: astD (L1P09_17660).
5) N-Succinyl-L-glutamate => L-Glutamate. N-Succinyl-L-glutamate + H2O <=> L-Glutamate + Succinate (R00411, EC 3.5.1.96). Catalysed by succinylglutamate desuccinylase: astE (L1P09_17645).

[Reaction sequence 2]
1) L-Glutamate => L-Glutamyl 5-phosphate. ATP + L-Glutamate <=> ADP + L-Glutamyl 5-phosphate (R00239, EC 2.7.2.11). Catalysed by glutamate 5-kinase: proB (L1P09_03320).
2) L-Glutamyl 5-phosphate => L-Glutamate 5-semialdehyde. L-Glutamate 5-semialdehyde + Orthophosphate + NADP+ <=> L-Glutamyl 5-phosphate + NADPH + H+ (R03313, EC 1.2.1.41). Catalysed by glutamate-5-semialdehyde dehydrogenase: L1P09_22215.
3) L-Glutamate 5-semialdehyde <=> (S)-1-Pyrroline-5-carboxylate. L-Glutamate 5-semialdehyde <=> (S)-1-Pyrroline-5-carboxylate + H2O (R03314). Non-enzymatic.
4) (S)-1-Pyrroline-5-carboxylate <=> L-Proline. L-Proline + NADP+ <=> (S)-1-Pyrroline-5-carboxylate + NADPH + H+ (R01251, EC 1.5.1.2). Catalysed by pyrroline-5-carboxylate reductase: proC (L1P09_23700).

[Reaction sequence 3]
1) L-Proline => (S)-1-Pyrroline-5-carboxylate. L-Proline + Quinone <=> (S)-1-Pyrroline-5-carboxylate + Hydroquinone (R01253, EC 1.5.5.2). Catalysed by RHH-type transcriptional regulator, proline utilization regulon repressor / proline dehydrogenase / delta 1-pyrroline-5-carboxylate dehydrogenase: putA (L1P09_22900).
2) (S)-1-Pyrroline-5-carboxylate <=> L-Glutamate 5-semialdehyde. L-Glutamate 5-semialdehyde <=> (S)-1-Pyrroline-5-carboxylate + H2O (R03314). Non-enzymatic.
3) L-Glutamate 5-semialdehyde => L-Glutamate. L-Glutamate 5-semialdehyde + NADP+ + H2O <=> L-Glutamate + NADPH + H+ (R13148, EC 1.2.1.88). Catalysed by RHH-type transcriptional regulator, proline utilization regulon repressor / proline dehydrogenase / delta 1-pyrroline-5-carboxylate dehydrogenase: putA.

[Reaction sequence 4 (genes listed for only part of it)]
1) Putrescine => gamma-L-Glutamylputrescine. Reaction R07414. No gene is listed for this step.
2) gamma-L-Glutamylputrescine => gamma-Glutamyl-gamma-aminobutyraldehyde. gamma-L-Glutamylputrescine + H2O + Oxygen <=> gamma-Glutamyl-gamma-aminobutyraldehyde + Ammonia + Hydrogen peroxide (R07415, EC 1.4.3.-). Catalysed by gamma-glutamylputrescine oxidase: L1P09_13330, L1P09_15060, L1P09_17995, L1P09_24605.
3) gamma-Glutamyl-gamma-aminobutyraldehyde => 4-(L-gamma-Glutamylamino)butanoate. gamma-Glutamyl-gamma-aminobutyraldehyde + NAD+ + H2O <=> 4-(L-gamma-Glutamylamino)butanoate + NADH + H+ (R07417, EC 1.2.1.99). Catalysed by 4-(gamma-glutamylamino)butanal dehydrogenase: L1P09_10365. Alternatively: gamma-Glutamyl-gamma-aminobutyraldehyde + NADP+ + H2O <=> 4-(L-gamma-Glutamylamino)butanoate + NADPH + H+ (R07418, EC 1.2.1.99). Catalysed by 4-(gamma-glutamylamino)butanal dehydrogenase: L1P09_10365.
4) 4-(L-gamma-Glutamylamino)butanoate => 4-Aminobutanoate. Reaction R07419. No gene is listed for this step.

[Reaction sequence 5 (genes listed for only part of it)]
1) L-Arginine => Agmatine. L-Arginine <=> Agmatine + CO2 (R00566, EC 4.1.1.19). Catalysed by arginine decarboxylase: speA (L1P09_02735).
2) Agmatine => Putrescine. Agmatine + H2O <=> Putrescine + Urea (R01157, EC 3.5.3.11). Catalysed by agmatinase: speB (L1P09_09310).
3) New starting compound: S-Adenosyl-L-methionine => S-Adenosylmethioninamine. Reaction R00178. No gene is listed for this step.
4) S-Adenosylmethioninamine + Putrescine => Spermidine. Reaction R01920. No gene is listed for this step.

[Reaction sequence 6 (genes listed for only part of it)]
1) Putrescine => N-Acetylputrescine. Reaction R01156. No gene is listed for this step.
2) N-Acetylputrescine => N4-Acetylaminobutanal. N-Acetylputrescine + H2O + Oxygen <=> N4-Acetylaminobutanal + Ammonia + Hydrogen peroxide (R04025, EC 1.4.3.4). Catalysed by monoamine oxidase: L1P09_12935, L1P09_23080.
3) N4-Acetylaminobutanal => 4-Acetamidobutanoate. N4-Acetylaminobutanal + NAD+ + H2O <=> 4-Acetamidobutanoate + NADH + H+ (R05050, EC 1.2.1.3). Catalysed by aldehyde dehydrogenase (NAD+): L1P09_15230.
4) 4-Acetamidobutanoate => 4-Aminobutanoate. Reaction R01987. No gene is listed for this step.

[Further reactions]
(S)-1-Pyrroline-5-carboxylate <=> L-Proline. L-Proline + NAD+ <=> (S)-1-Pyrroline-5-carboxylate + NADH + H+ (R01248, EC 1.5.1.2). Catalysed by pyrroline-5-carboxylate reductase: proC.
L-Ornithine => Putrescine. L-Ornithine <=> Putrescine + CO2 (R00670, EC 4.1.1.17). Catalysed by ornithine decarboxylase: L1P09_04165.
4-Guanidinobutanamide => 4-Guanidinobutanoate. 4-Guanidinobutanamide + H2O <=> 4-Guanidinobutanoate + Ammonia (R03180, EC 3.5.1.4). Catalysed by amidase: L1P09_13515, L1P09_14140.
4-Guanidinobutanoate <=> 4-Aminobutanoate. 4-Guanidinobutanoate + H2O <=> 4-Aminobutanoate + Urea (R01990, EC 3.5.3.7). Catalysed by guanidinobutyrase: speB (L1P09_17880).
4-Guanidinobutanal => 4-Guanidinobutanoate. 4-Guanidinobutanal + NAD+ + H2O <=> 4-Guanidinobutanoate + NADH + H+ (R03177, EC 1.2.1.54). Catalysed by 4-guanidinobutyraldehyde dehydrogenase / NAD-dependent aldehyde dehydrogenase: L1P09_24630.
Agmatine => N-Carbamoylputrescine. Agmatine + H2O <=> N-Carbamoylputrescine + Ammonia (R01416, EC 3.5.3.12). Catalysed by agmatine deiminase: aguA (L1P09_01125), aguA (L1P09_16260).
4-Aminobutyraldehyde => 4-Aminobutanoate. 4-Aminobutyraldehyde + NADP+ + H2O <=> 4-Aminobutanoate + NADPH + H+ (R01986, EC 1.2.1.3). Catalysed by aldehyde dehydrogenase (NAD+): L1P09_15230.
4-Aminobutyraldehyde => 4-Aminobutanoate. 4-Aminobutyraldehyde + NAD+ + H2O <=> 4-Aminobutanoate + NADH + H+ (R02549, EC 1.2.1.19, 1.2.1.3, 1.2.1.-). Catalysed by aldehyde dehydrogenase (NAD+): L1P09_15230; aminobutyraldehyde dehydrogenase: L1P09_04955; 4-guanidinobutyraldehyde dehydrogenase / NAD-dependent aldehyde dehydrogenase: L1P09_24630.
Putrescine => 4-Aminobutyraldehyde. Putrescine + Pyruvate <=> 4-Aminobutyraldehyde + L-Alanine (R08714, EC 2.6.1.113). Catalysed by putrescine---pyruvate transaminase: L1P09_08095, L1P09_10360, L1P09_24095.
Carboxyspermidine => Spermidine. Carboxyspermidine <=> Spermidine + CO2 (R09081, EC 4.1.1.96). Catalysed by carboxynorspermidine decarboxylase: L1P09_14155.
Creatine => Urea + Sarcosine. Creatine + H2O <=> Sarcosine + Urea (R01566, EC 3.5.3.3). Catalysed by creatinase: L1P09_10550.
Creatinine => N-Methylhydantoin. Creatinine + H2O <=> N-Methylhydantoin + Ammonia (R02922, EC 3.5.4.21). Catalysed by cytosine/creatinine deaminase: codA (L1P09_13205).
L-Glutamate 5-semialdehyde => L-Glutamate. L-Glutamate 5-semialdehyde + NAD+ + H2O <=> L-Glutamate + NADH + H+ (R00245, EC 1.2.1.88). Catalysed by RHH-type transcriptional regulator, proline utilization regulon repressor / proline dehydrogenase / delta 1-pyrroline-5-carboxylate dehydrogenase: putA.
(S)-1-Pyrroline-5-carboxylate => L-Glutamate. (S)-1-Pyrroline-5-carboxylate + NAD+ + 2 H2O <=> L-Glutamate + NADH + H+ (R00707, EC 1.2.1.88). Catalysed by RHH-type transcriptional regulator, proline utilization regulon repressor / proline dehydrogenase / delta 1-pyrroline-5-carboxylate dehydrogenase: putA.
L-1-Pyrroline-3-hydroxy-5-carboxylate => Hydroxyproline. Hydroxyproline + NAD+ <=> L-1-Pyrroline-3-hydroxy-5-carboxylate + NADH + H+ (R03291, EC 1.5.1.2). Catalysed by pyrroline-5-carboxylate reductase: proC.
L-1-Pyrroline-3-hydroxy-5-carboxylate => Hydroxyproline. Hydroxyproline + NADP+ <=> L-1-Pyrroline-3-hydroxy-5-carboxylate + NADPH + H+ (R03293, EC 1.5.1.2). Catalysed by pyrroline-5-carboxylate reductase: proC.
L-4-Hydroxyglutamate semialdehyde => L-erythro-4-Hydroxyglutamate. L-erythro-4-Hydroxyglutamate + NADH + H+ <=> L-4-Hydroxyglutamate semialdehyde + NAD+ + H2O (R05051, EC 1.2.1.88). Catalysed by RHH-type transcriptional regulator, proline utilization regulon repressor / proline dehydrogenase / delta 1-pyrroline-5-carboxylate dehydrogenase: putA.
L-1-Pyrroline-3-hydroxy-5-carboxylate => L-erythro-4-Hydroxyglutamate. L-1-Pyrroline-3-hydroxy-5-carboxylate + NAD+ + 2 H2O <=> L-erythro-4-Hydroxyglutamate + NADH + H+ (R04444, EC 1.2.1.88). Catalysed by RHH-type transcriptional regulator, proline utilization regulon repressor / proline dehydrogenase / delta 1-pyrroline-5-carboxylate dehydrogenase: putA.
L-1-Pyrroline-3-hydroxy-5-carboxylate => L-erythro-4-Hydroxyglutamate. L-1-Pyrroline-3-hydroxy-5-carboxylate + NADP+ + 2 H2O <=> L-erythro-4-Hydroxyglutamate + NADPH + H+ (R04445, EC 1.2.1.88). Catalysed by RHH-type transcriptional regulator, proline utilization regulon repressor / proline dehydrogenase / delta 1-pyrroline-5-carboxylate dehydrogenase: putA.
Peptide => L-Proline. Peptide + H2O <=> L-Proline + Peptide (R00135, EC 3.4.11.5). Catalysed by proline iminopeptidase: pip (L1P09_23305).
Carboxynorspermidine => Norspermidine. Carboxynorspermidine <=> Norspermidine + CO2 (R09082, EC 4.1.1.96). Catalysed by carboxynorspermidine decarboxylase: L1P09_14155.

The pathway described above: Arginine and proline metabolism - Pseudomonas juntendi
KEGG pathway pju00330
Class: Metabolism > Amino acid metabolism

[Modules complete in this genome]
Proline biosynthesis, glutamate => proline (M00015)
Arginine succinyltransferase pathway, arginine => glutamate (M00879)
Proline degradation, proline => glutamate (M00970)
